Organism: Devosia geojensis. Proteins placed by automatic annotation (unreviewed entries).

Sub-pathway: 5-aminolevulinate from glycine
Step 1 of 1: 5-aminolevulinate synthase (EC 2.3.1.37). Genes: VE25_06100 (A0A0F5FWZ8)
  succinyl-CoA + glycine + H(+) = 5-aminolevulinate + CO2 + CoA [RHEA:12921]

Sub-pathway: coproporphyrinogen-III from 5-aminolevulinate
Step 1 of 4: porphobilinogen synthase (EC 4.2.1.24). Genes: VE25_13715 (A0A0F5FR94)
  2 5-aminolevulinate = porphobilinogen + 2 H2O + H(+) [RHEA:24064]
Step 2 of 4: hydroxymethylbilane synthase (EC 2.5.1.61). Genes: hemC (VE25_10480, A0A0F5FSM0)
  4 porphobilinogen + H2O = hydroxymethylbilane + 4 NH4(+) [RHEA:13185]
Step 4 of 4: uroporphyrinogen decarboxylase (EC 4.1.1.37). Genes: hemE (VE25_18675, A0A0F5FJP5)
  uroporphyrinogen III + 4 H(+) = coproporphyrinogen III + 4 CO2 [RHEA:19865]

Sub-pathway: protoporphyrinogen-IX from coproporphyrinogen-III (O2 route)
Step 1 of 1: coproporphyrinogen oxidase (EC 1.3.3.3). Genes: hemF (VE25_01550, A0A0F5FZE8)
  coproporphyrinogen III + O2 + 2 H(+) = protoporphyrinogen IX + 2 CO2 + 2 H2O [RHEA:18257]

Sub-pathway: protoporphyrin-IX from protoporphyrinogen-IX
Step 1 of 1. Genes: VE25_18680 (A0A0F5FI19)
  protoporphyrinogen IX + 3 A = protoporphyrin IX + 3 AH2 [RHEA:62000]

Pathway: protoporphyrin-IX biosynthesis (porphyrin-containing compound metabolism) in Devosia geojensis.
